A KEGG organism pathway
Organism: Stenotrophomonas acidaminiphila (Prokaryotes > Bacteria > other Gammaproteobacteria > Stenotrophomonas)
The steps and any description are KEGG's general ones. This genome's genes are matched to them by orthology.

Genes:
  fliE (AOT14_19670): flagellar hook-basal body complex protein [K02408]
  fliF (AOT14_19680): flagellar MS-ring protein [K02409]
  fliG (AOT14_19690): flagellar motor switch protein [K02410]
  fliH (AOT14_19700): flagellar assembly protein, FliH [K02411]
  fliI (AOT14_19710): flagellum-specific ATP synthase [K02412; EC 7.4.2.8]
  fliJ (AOT14_19720): flagellar fliJ protein [K02413]
  AOT14_19730: Flagellar hook-length control protein FliK [K02414]
  fliL (AOT14_19740): flagellar basal body-associated protein FliL [K02415]
  fliM (AOT14_19750): flagellar motor switch protein FliM [K02416]
  fliN (AOT14_19760): flagellar motor switch protein [K02417]
  fliO (AOT14_19770): flagellar protein FliO [K02418]
  fliP (AOT14_19780): flagellar biosynthesis protein FliP [K02419]
  fliQ (AOT14_19790): Flagellar biosynthetic protein FliQ [K02420]
  fliR (AOT14_19800): flagellar biosynthetic protein [K02421]
  flhA (AOT14_19830): flagellar biosynthesis protein FlhA [K02400]
  flhB (AOT14_19820): flagellar biosynthesis protein FlhB [K02401]
  flgA (AOT14_19360): flagellar basal body P-ring biosynthesis protein FlgA [K02386]
  flgB (AOT14_19380): flagellar basal body rod protein FlgB [K02387]
  flgC (AOT14_19390): flagellar basal body rod protein FlgC [K02388]
  flgD (AOT14_19400): flagellar basal body rod modification protein [K02389]
  flgE (AOT14_19410): flagellar hook protein FlgE [K02390]
  flgF (AOT14_19420): flagellar basal body rod protein FlgF [K02391]
  flgG (AOT14_19430): flagellar basal body rod protein FlgG [K02392]
  flgH (AOT14_19440): flagellar basal body L-ring protein [K02393]
  flgI (AOT14_19450): flagellar basal body P-ring protein [K02394]
  flgJ (AOT14_19460): flagellar rod assembly protein/muramidase FlgJ [K02395]
  flgK (AOT14_19470): flagellar hook-associated protein FlgK [K02396]
  flgL (AOT14_19480): flagellar hook-associated protein FlgL [K02397]
  AOT14_19490: flagellin [K02406]
  AOT14_19500: flagellin [K02406]
  fliD (AOT14_19510): flagellar hook-associated protein 2 [K02407]
  fliS (AOT14_19520): flagellar protein FliS [K02422]
  motA (AOT14_02820): flagellar motor protein MotA [K02556]
  motC (AOT14_19900): flagellar motor protein [K02556]
  motB_1 (AOT14_02810): flagellar motor protein MotB [K02557]
  motB_2 (AOT14_19910): flagellar motor protein MotD [K02557]
  flgM (AOT14_19350): flgm [K02398]
  rpoD (AOT14_01700): RNA polymerase sigma factor RpoD [K03086]
  fleQ (AOT14_19580): transcriptional regulator [K10941]
  rpoN (AOT14_10640): RNA polymerase factor sigma-54 [K03092]
  AOT14_19560: RNA polymerase sigma-54 factor (sigma-N) [K03092]
  fliA (AOT14_19860): RNA polymerase sigma factor for flagellar regulon FliA [K02405]

This pathway is Flagellar assembly - Stenotrophomonas acidaminiphila.
KEGG pathway sacz02040
Class: Cellular Processes > Cell motility
